tRNA modification in Agromyces aureus AR33

Genome GCF_001660485.1 (Actinomycetota); 24 of 67 orthologous groups present.

- DusA, tRNA-dihydrouridine synthase (COG0042; EC 1.3.1.91): ATC03_RS11245 (WP_067876942.1, 385 aa)
  (1) 5,6-dihydrouridine(20) in tRNA + NADP(+) = uridine(20) in tRNA + NADPH + H(+). (2) 5,6-dihydrouridine(20) in tRNA + NAD(+) = uridine(20) in tRNA + NADH + H(+)
- MiaA, tRNA A37 N6-isopentenylltransferase MiaA (COG0324; EC 2.5.1.75): ATC03_RS12655 (WP_067877626.1, 306 aa)
  adenosine(37) in tRNA + dimethylallyl diphosphate = N(6)-dimethylallyladenosine(37) in tRNA + diphosphate
- MiaB, tRNA A37 methylthiotransferase MiaB (COG0621; EC 2.8.4.3): ATC03_RS12660 (WP_084003474.1, 566 aa)
  N(6)-dimethylallyladenosine(37) in tRNA + (sulfur carrier)-SH + AH2 + 2 S-adenosyl-L-methionine = 2-methylsulfanyl-N(6)-dimethylallyladenosine(37) in tRNA + (sulfur carrier)-H + 5'-deoxyadenosine + L-methionine + A + S-adenosyl-L-homocysteine + 2 H(+)
- TsaB, tRNA A37 threonylcarbamoyladenosine modification protein TsaB (COG1214): ATC03_RS15130 (WP_067878847.1, 206 aa)
- TsaC, tRNA A37 threonylcarbamoyladenosine synthetase subunit TsaC/SUA5/YrdC (COG0009; EC 2.7.7.87): ATC03_RS13570 (WP_067878096.1, 302 aa)
  L-threonine + hydrogencarbonate + ATP = L-threonylcarbamoyladenylate + diphosphate + H2O
- TsaD, tRNA A37 threonylcarbamoyltransferase TsaD (COG0533; EC 2.3.1.234): ATC03_RS15120 (WP_067878844.1, 351 aa)
  L-threonylcarbamoyladenylate + adenosine(37) in tRNA = N(6)-L-threonylcarbamoyladenosine(37) in tRNA + AMP + H(+)
- TsaE, tRNA A37 threonylcarbamoyladenosine biosynthesis protein TsaE (COG0802): ATC03_RS15135 (WP_067878850.1, 187 aa)
- TrmD, tRNA G37 N-methylase TrmD (COG0336; EC 2.1.1.228): ATC03_RS08420 (WP_067875535.1, 229 aa)
  guanosine(37) in tRNA + S-adenosyl-L-methionine = N(1)-methylguanosine(37) in tRNA + S-adenosyl-L-homocysteine + H(+)
- MnmA, tRNA U34 2-thiouridine synthase MnmA/TrmU, contains the PP-loop ATPase domain (COG0482; EC 2.8.1.13): ATC03_RS08620 (WP_227820267.1, 373 aa)
  S-sulfanyl-L-cysteinyl-[protein] + uridine(34) in tRNA + AH2 + ATP = 2-thiouridine(34) in tRNA + L-cysteinyl-[protein] + A + AMP + diphosphate + H(+)
- PcnB, tRNA nucleotidyltransferase/poly(A) polymerase (COG0617; EC 2.7.7.72): ATC03_RS19600 (WP_067882642.1, 476 aa)
  a tRNA precursor + 2 CTP + ATP = a tRNA with a 3' CCA end + 3 diphosphate
- Gcd14, tRNA A58 N-methylase Trm61 (COG2519; EC 2.1.1.220): ATC03_RS10140 (WP_067876410.1, 342 aa)
  adenosine(58) in tRNA + S-adenosyl-L-methionine = N(1)-methyladenosine(58) in tRNA + S-adenosyl-L-homocysteine + H(+)
- SpoU, tRNA G18 (ribose-2'-O)-methylase SpoU (COG0566; EC 2.1.1.34): ATC03_RS06245 (WP_067874469.1, 343 aa), ATC03_RS10055 (WP_084003417.1, 286 aa), ATC03_RS12550 (WP_067877563.1, 267 aa), ATC03_RS18160 (WP_067882563.1, 212 aa)
  guanosine(18) in tRNA + S-adenosyl-L-methionine = 2'-O-methylguanosine(18) in tRNA + S-adenosyl-L-homocysteine + H(+)
- TadA, tRNA(Arg) A34 adenosine deaminase TadA (COG0590; EC 3.5.4.33): ATC03_RS01545 (WP_067872280.1, 158 aa), ATC03_RS03695 (WP_067873237.1, 161 aa), ATC03_RS05220 (WP_084003302.1, 183 aa), ATC03_RS11905 (WP_227820083.1, 169 aa)
  adenosine(34) in tRNA + H2O + H(+) = inosine(34) in tRNA + NH4(+)
- RluF, tRNA(Tyr)-35 pseudouridylate synthase RluF (COG1187): ATC03_RS12360 (WP_067877480.1, 299 aa)
- TilS, tRNA(Ile)-lysidine synthase TilS/MesJ or tRNA-C32 2-thiocytidine synthase TtcA (COG0037; EC 6.3.4.19;EC 2.8.1.-): ATC03_RS20855 (WP_067879178.1, 353 aa)
  cytidine(34) in tRNA(Ile2) + L-lysine + ATP = lysidine(34) in tRNA(Ile2) + AMP + diphosphate + H(+)
- Trm4, tRNA-C34 or C48 C5-methylase Trm4/Trm9 (COG0144; EC:2.1.1.229;EC 2.1.1.-): ATC03_RS09565 (WP_084003407.1, 480 aa)
  5-(carboxymethyl)uridine(34) in tRNA + S-adenosyl-L-methionine = 5-(2-methoxy-2-oxoethyl)uridine(34) in tRNA + S-adenosyl-L-homocysteine
- TrmA, tRNA/tmRNA/rRNA uracil-C5-methylase, TrmA/RlmC/RlmD family (COG2265; EC 2.1.1.35;EC 2.1.1.189;EC 2.1.1.190): ATC03_RS01615 (WP_067872316.1, 383 aa), ATC03_RS14325 (WP_084003519.1, 446 aa)
  uridine(54) in tRNA + S-adenosyl-L-methionine = 5-methyluridine(54) in tRNA + S-adenosyl-L-homocysteine + H(+); uridine(747) in 23S rRNA + S-adenosyl-L-methionine = 5-methyluridine(747) in 23S rRNA + S-adenosyl-L-homocysteine + H(+); uridine(1939) in 23S rRNA + S-adenosyl-L-methionine = 5-methyluridine(1939) in 23S rRNA + S-adenosyl-L-homocysteine + H(+)
- Dcm, tRNA-C38 C5-methylase DNMT2/TRDMT1 (COG0270; EC 2.1.1.204): ATC03_RS08775 (WP_067875723.1, 608 aa), ATC03_RS16660 (WP_067879550.1, 476 aa)
  cytidine(38) in tRNA + S-adenosyl-L-methionine = 5-methylcytidine(38) in tRNA + S-adenosyl-L-homocysteine + H(+)
- CmoB, tRNA-U34 carboxymethyltransferase CmoB (COG0500; EC 2.5.1.-): ATC03_RS06200 (WP_227820246.1, 290 aa)
- CmoM, tRNA-U34 5-carboxymethoxyuridine methylase CmoM (COG2227; EC:2.1.1.-): ATC03_RS04665 (WP_067873719.1, 231 aa), ATC03_RS14100 (WP_067878378.1, 251 aa), ATC03_RS18860 (WP_227820167.1, 253 aa)
- TapT, tRNA-U47 aminocarboxypropyltransferase TapT (COG1187; EC:2.5.1.25): ATC03_RS12360 (WP_067877480.1, 299 aa)
  a uridine in tRNA + S-adenosyl-L-methionine = a 3-[(3S)-3-amino-3-carboxypropyl]uridine in tRNA + S-methyl-5'-thioadenosine + H(+)
- TrmR, tRNA 5-hydroxyU34 O-methylase TrmR/YrrM (COG4122; EC 2.1.1.-): ATC03_RS07410 (WP_067875045.1, 210 aa)
- TruA, tRNA-U38,U39,U40 pseudouridine synthase TruA (COG0101; EC 5.4.99.12): ATC03_RS15175 (WP_084003546.1, 312 aa)
  uridine(38/39/40) in tRNA = pseudouridine(38/39/40) in tRNA
- TruB, tRNA-U55 pseudouridine synthase TruB (COG0130; EC 5.4.99.25): ATC03_RS13270 (WP_067877936.1, 314 aa)
  uridine(55) in tRNA = pseudouridine(55) in tRNA
Not found in this genome: MiaE (COG4445), TcdA (COG1179), Bud32 (COG3642), Pcc1 (COG2892), Trm11 (COG1041), TrmB (COG0220), MnmC (COG4121), MnmE (COG0486), MnmG (COG0445), QueA (COG0809), QueC (COG0603), QueD (COG0720), QueE (COG0602), QueFC (COG0780), QueG (COG1600), CCA1 (COG1746), Cgi121 (COG1617), Pus10 (COG1258), SEN2 (COG1676), SelU (COG2603), Tan1 (COG1818), Tgt (COG0343), Thg1 (COG4021), TiaS (COG1571), TmcA (COG1444), TmcAL (COG1323), Trl1 (COG5324), Trm5 (COG2520), Trm7 (COG0293), TrmFO (COG1206), TrmJ (COG0565), TrmK (COG2384), TrmL (COG0219), TrmN6 (COG4123), TrmO (COG1720), TrmY (COG1901), Trm1 (COG1867), Trm10 (COG2419), Trm14 (COG0116), TruD (COG0585), Tyw1 (COG0731), Tyw3 (COG1590),  (COG2117)
